Transferases: acyltransferases (EC 2.3) in the metabolic network seed_Seed272620_3 of Klebsiella pneumoniae subsp. pneumoniae (strain ATCC 700721 / MGH 78578)

- glutathione gamma-glutamylaminopeptidase (rxn00350): L-cysteinylglycine + L-glutamate <=> glutathione + H2O [cytoplasm]. Genes: peg.1779 or peg.3849. EC 2.3.2.2, 3.4.19.13
- (5-Glutamyl)-peptide:amino-acid 5-glutamyltransferase (rxn02791): 3-cyano-L-alanine + H(+) + L-glutamate <=> gamma-glutamyl-beta-cyanoalanine + H2O [cytoplasm]. Genes: peg.1779 or peg.3849. EC 2.3.2.2
- gamma-glutamyltranspeptidase family protein (rxn02792): 3-cyano-L-alanine + H(+) + L-glutamate => gamma-glutamyl-beta-aminopropiononitrile + CO2 + H2O [cytoplasm]. Genes: peg.1779 or peg.3849. EC 2.3.2.2
- myristoyl-glycerol-3-phosphate O-acyltransferase (rxn10203): tetradecanoyl-CoA + sn-glycerol 3-phosphate => CoA + 1-tetradecanoyl-sn-glycerol 3-phosphate [cytoplasm]. Genes: (peg.1105 and peg.3469) or peg.4447. EC 2.3.1.15
- acyl-CoA:sn-glycerol-3-phosphate 1-O-acyltransferase (rxn10204): octadecanoyl-CoA + sn-glycerol 3-phosphate => CoA + 1-octadecanoyl-sn-glycero-3-phosphate [cytoplasm]. Genes: (peg.1105 and peg.3469) or peg.4447. EC 2.3.1.15
- 2-methylbutanoyl-CoA:[acyl-carrier-protein] transferase (rxn05358): CoA + 2-methylbutyryl-ACP <=> (2S)-2-methylbutanoyl-CoA + ACP [cytoplasm]. Genes: peg.1107 or peg.1564. EC 2.3.1.0
- 4-methyl-3-oxo-hexanoyl-ACP:malonyl-[acyl-carrier-protein] C-acyltransferase (decarboxylating) (rxn05359): Malonyl-acyl-carrierprotein- + 2-methylbutyryl-ACP => 4-methyl-3-oxo-hexanoyl-ACP + CO2 + ACP [cytoplasm]. Genes: peg.1106 and peg.1110. EC 2.3.1.0
- 4-methyl-hexanoyl-ACP:malonyl-[acyl-carrier-protein] C-acyltransferase (decarboxylating) (rxn05363): Malonyl-acyl-carrierprotein- + 4-methyl-hexanoyl-ACP => 6-methyl-3-oxo-octanoyl-ACP + CO2 + ACP [cytoplasm]. Genes: peg.1106 and peg.1110. EC 2.3.1.0
- 6-methyl-octanoyl-ACP:malonyl-[acyl-carrier-protein] C-acyltransferase (decarboxylating) (rxn05367): Malonyl-acyl-carrierprotein- + 6-methyl-octanoyl-ACP => 8-methyl-3-oxo-decanoyl-ACP + CO2 + ACP [cytoplasm]. Genes: peg.1106 and peg.1110. EC 2.3.1.0
- 8-methyl-decanoyl-ACP:malonyl-[acyl-carrier-protein] C-acyltransferase (decarboxylating) (rxn05371): Malonyl-acyl-carrierprotein- + 8-methyl-decanoyl-ACP => CO2 + ACP + 10-methyl-3-oxo-dodecanoyl-ACP [cytoplasm]. Genes: peg.1106 and peg.1110. EC 2.3.1.0
- 10-methyl-dodecanoyl-ACP:malonyl-[acyl-carrier-protein] C-acyltransferase (decarboxylating) (rxn05375): Malonyl-acyl-carrierprotein- + 10-methyl-dodecanoyl-ACP => CO2 + ACP + 12-methyl-3-oxo-tetra-decanoyl-ACP [cytoplasm]. Genes: peg.1106 and peg.1110. EC 2.3.1.0
- 12-methyl-tetra-decanoyl-ACP:malonyl-[acyl-carrier-protein] C-acyltransferase (decarboxylating) (rxn05379): 12-methyl-tetra-decanoyl-ACP + Malonyl-acyl-carrierprotein- => CO2 + ACP + 14-methyl-3-oxo-hexa-decanoyl-ACP [cytoplasm]. Genes: peg.1106 and peg.1110. EC 2.3.1.0
- 3-methylbutanoyl-CoA:[acyl-carrier-protein] transferase (rxn05383): 3-methylbutanoyl-CoA + ACP <=> isovaleryl-ACP + CoA [cytoplasm]. Genes: peg.1107 or peg.1564. EC 2.3.1.0
- 3-methylbutanoyl-ACP:malonyl-[acyl-carrier-protein] C-acyltransferase (decarboxylating) (rxn05384): isovaleryl-ACP + Malonyl-acyl-carrierprotein- => 5-methyl-3-oxo-hexanoyl-ACP + CO2 + ACP [cytoplasm]. Genes: peg.1106 and peg.1110. EC 2.3.1.0
- 5-methyl-hexanoyl-ACP:malonyl-[acyl-carrier-protein] C-acyltransferase (decarboxylating) (rxn05388): Malonyl-acyl-carrierprotein- + 5-methyl-hexanoyl-ACP => 7-methyl-3-oxo-octanoyl-ACP + CO2 + ACP [cytoplasm]. Genes: peg.1106 and peg.1110. EC 2.3.1.0
- 7-methyl-octanoyl-ACP:malonyl-[acyl-carrier-protein] C-acyltransferase (decarboxylating) (rxn05392): Malonyl-acyl-carrierprotein- + 7-methyl-octanoyl-ACP => 9-methyl-3-oxo-decanoyl-ACP + CO2 + ACP [cytoplasm]. Genes: peg.1106 and peg.1110. EC 2.3.1.0
- 9-methyl-decanoyl-ACP:malonyl-[acyl-carrier-protein] C-acyltransferase (decarboxylating) (rxn05396): Malonyl-acyl-carrierprotein- + 9-methyl-decanoyl-ACP => CO2 + ACP + 11-methyl-3-oxo-dodecanoyl-ACP [cytoplasm]. Genes: peg.1106 and peg.1110. EC 2.3.1.0
- 11-methyl-dodecanoyl-ACP:malonyl-[acyl-carrier-protein] C-acyltransferase (decarboxylating) (rxn05400): Malonyl-acyl-carrierprotein- + 11-methyl-dodecanoyl-ACP => CO2 + ACP + 13-methyl-3-oxo-tetra-decanoyl-ACP [cytoplasm]. Genes: peg.1106 and peg.1110. EC 2.3.1.0
- 13-methyl-tetra-decanoyl-ACP:malonyl-[acyl-carrier-protein] C-acyltransferase (decarboxylating) (rxn05404): 13-methyl-tetra-decanoyl-ACP + Malonyl-acyl-carrierprotein- => CO2 + ACP + 15-methyl-3-oxo-hexa-decanoyl-ACP [cytoplasm]. Genes: peg.1106 and peg.1110. EC 2.3.1.0
- 2-methylpropionyl-CoA:[acyl-carrier-protein] transferase (rxn05408): 2-methylpropanoyl-CoA + ACP <=> isobutyryl-ACP + CoA [cytoplasm]. Genes: peg.1107 or peg.1564. EC 2.3.1.0
- 2-methylpropionyl-ACP:malonyl-[acyl-carrier-protein] C-acyltransferase (decarboxylating) (rxn05409): isobutyryl-ACP + Malonyl-acyl-carrierprotein- => 4-methyl-3-oxo-pentanoyl-ACP + CO2 + ACP [cytoplasm]. Genes: peg.1106 and peg.1110. EC 2.3.1.0
- 4-methyl-pentanoyl-ACP:malonyl-[acyl-carrier-protein] C-acyltransferase (decarboxylating) (rxn05413): Malonyl-acyl-carrierprotein- + 4-methyl-pentanoyl-ACP => 6-methyl-3-oxo-heptanoyl-ACP + CO2 + ACP [cytoplasm]. Genes: peg.1106 and peg.1110. EC 2.3.1.0
- 6-methyl-heptanoyl-ACP:malonyl-[acyl-carrier-protein] C-acyltransferase (decarboxylating) (rxn05417): Malonyl-acyl-carrierprotein- + 6-methyl-heptanoyl-ACP => 8-methyl-3-oxo-nonanoyl-ACP + CO2 + ACP [cytoplasm]. Genes: peg.1106 and peg.1110. EC 2.3.1.0
- 8-methyl-nonanoyl-ACP:malonyl-[acyl-carrier-protein] C-acyltransferase (decarboxylating) (rxn05421): Malonyl-acyl-carrierprotein- + 8-methyl-nonanoyl-ACP => CO2 + ACP + 10-methyl-3-oxo-undecanoyl-ACP [cytoplasm]. Genes: peg.1106 and peg.1110. EC 2.3.1.0
- 10-methyl-undecanoyl-ACP:malonyl-[acyl-carrier-protein] C-acyltransferase (decarboxylating) (rxn05425): Malonyl-acyl-carrierprotein- + 10-methyl-undecanoyl-ACP => CO2 + ACP + 12-methyl-3-oxo-tridecanoyl-ACP [cytoplasm]. Genes: peg.1106 and peg.1110. EC 2.3.1.0
- 12-methyl-tridecanoyl-ACP:malonyl-[acyl-carrier-protein] C-acyltransferase (decarboxylating) (rxn05429): 12-methyl-tridecanoyl-ACP + Malonyl-acyl-carrierprotein- => CO2 + ACP + 14-methyl-3-oxo-pentadecanoyl-ACP [cytoplasm]. Genes: peg.1106 and peg.1110. EC 2.3.1.0
- 12-methyl-tetra-decanoyl-ACP:[acyl-carrier-protein] transferase (rxn05451): CoA + 12-methyl-tetra-decanoyl-ACP <=> fa4coa + ACP [cytoplasm]. Genes: peg.1107 or peg.1564. EC 2.3.1.0
- 14-methyl-hexa-decanoyl-ACP:[acyl-carrier-protein] transferase (rxn05452): CoA + 14-methyl-hexa-decanoyl-ACP <=> fa12coa + ACP [cytoplasm]. Genes: peg.1107 or peg.1564. EC 2.3.1.0
- 13-methyl-tetra-decanoyl-ACP:[acyl-carrier-protein] transferase (rxn05453): CoA + 13-methyl-tetra-decanoyl-ACP <=> fa3coa + ACP [cytoplasm]. Genes: peg.1107 or peg.1564. EC 2.3.1.0
- 15-methyl-hexa-decanoyl-ACP:[acyl-carrier-protein] transferase (rxn05454): CoA + 15-methyl-hexa-decanoyl-ACP <=> fa11coa + ACP [cytoplasm]. Genes: peg.1107 or peg.1564. EC 2.3.1.0
- 12-methyl-tridecanoyl-ACP:[acyl-carrier-protein] transferase (rxn05455): CoA + 12-methyl-tridecanoyl-ACP <=> fa1coa + ACP [cytoplasm]. Genes: peg.1107 or peg.1564. EC 2.3.1.0
- 14-methyl-pentadecanoyl-ACP:[acyl-carrier-protein] transferase (rxn05456): CoA + 14-methyl-pentadecanoyl-ACP <=> fa6coa + ACP [cytoplasm]. Genes: peg.1107 or peg.1564. EC 2.3.1.0
- stearyl-ACP:[acyl-carrier-protein] transferase (rxn05459): octadecanoyl-CoA + ACP <=> CoA + Octodecanoyl-ACP [cytoplasm]. Genes: peg.1107 or peg.1564. EC 2.3.1.3
- 3-Oxooctodecanoyl-ACP:malonyl-[acyl-carrier-protein] C-acyltransferase (decarboxylating) (rxn05460): palmitoyl-[acyl-carrier protein] + Malonyl-acyl-carrierprotein- => 3-Oxooctodecanoyl-ACP + CO2 + ACP [cytoplasm]. Genes: peg.1106 and peg.1110. EC 2.3.1.0
- 1-tetradecanoyl-sn-glycerol 3-phosphate O-acyltransferase (n-C12:0) (rxn08083): 1-dodecanoyl-sn-glycerol 3-phosphate + Dodecanoyl-ACP => ACP + 1,2-didodecanoyl-sn-glycerol 3-phosphate [cytoplasm]. Genes: peg.3440. EC 2.3.1.51
- 1-tetradec-7-enoyl-sn-glycerol 3-phosphate O-acyltransferase (n-C14:1) (rxn08085): (Z)-tetradec-7-enoyl-[acyl-carrier protein] + 1-(7Z-tetradecenoyl)-sn-glycero-3-phosphate(2-) => ACP + 1,2-ditetradec-7-enoyl-sn-glycerol 3-phosphate [cytoplasm]. Genes: peg.3440. EC 2.3.1.51
- 1-hexadecanoyl-sn-glycerol 3-phosphate O-acyltransferase (n-C16:0) (rxn08086): O-(S-hexadecanoylpantetheine-4'-phosphoryl)-L-serine residue + 1-hexadecanoyl-sn-glycerol 3-phosphate => 1,2-dihexadecanoyl-sn-glycerol 3-phosphate + ACP [cytoplasm]. Genes: peg.3440. EC 2.3.1.51
- 1-hexadec-7-enoyl-sn-glycerol 3-phosphate O-acyltransferase (n-C16:1) (rxn08087): Hexadecenoyl-ACP + 1-hexadec-9-enoyl-sn-glycerol 3-phosphate => ACP + 1,2-dihexadec-9-enoyl-sn-glycerol 3-phosphate [cytoplasm]. Genes: peg.3440. EC 2.3.1.51
- 1-octadecanoyl-sn-glycerol 3-phosphate O-acyltransferase (n-C18:0) (rxn08088): Octadecanoyl-ACP + 1-octadecanoyl-sn-glycero-3-phosphate => 1,2-dioctadecanoyl-sn-glycerol 3-phosphate + ACP [cytoplasm]. Genes: peg.3440. EC 2.3.1.51
- 1-octadec-7-enoyl-sn-glycerol 3-phosphate O-acyltransferase (n-C18:1) (rxn08089): Oleoyl-[acyl-carrier protein] + 1-octadec-11-enoyl-sn-glycerol 3-phosphate => ACP + 1,2-dioctadec-11-enoyl-sn-glycerol 3-phosphate [cytoplasm]. Genes: peg.3440. EC 2.3.1.51
- glycerol-3-phosphate acyltransferase (C12:0) (rxn08546): sn-glycerol 3-phosphate + Dodecanoyl-ACP => 1-dodecanoyl-sn-glycerol 3-phosphate + ACP [cytoplasm]. Genes: (peg.1105 and peg.3469) or peg.4447. EC 2.3.1.15
- glycerol-3-phosphate acyltransferase (C14:1) (rxn08548): sn-glycerol 3-phosphate + (Z)-tetradec-7-enoyl-[acyl-carrier protein] => ACP + 1-(7Z-tetradecenoyl)-sn-glycero-3-phosphate(2-) [cytoplasm]. Genes: (peg.1105 and peg.3469) or peg.4447. EC 2.3.1.15
- glycerol-3-phosphate acyltransferase (C16:0) (rxn08549): sn-glycerol 3-phosphate + O-(S-hexadecanoylpantetheine-4'-phosphoryl)-L-serine residue => 1-hexadecanoyl-sn-glycerol 3-phosphate + ACP [cytoplasm]. Genes: (peg.1105 and peg.3469) or peg.4447. EC 2.3.1.15
- glycerol-3-phosphate acyltransferase (C16:1) (rxn08550): sn-glycerol 3-phosphate + Hexadecenoyl-ACP => ACP + 1-hexadec-9-enoyl-sn-glycerol 3-phosphate [cytoplasm]. Genes: (peg.1105 and peg.3469) or peg.4447. EC 2.3.1.15
- glycerol-3-phosphate acyltransferase (C18:0) (rxn08551): sn-glycerol 3-phosphate + Octadecanoyl-ACP => 1-octadecanoyl-sn-glycero-3-phosphate + ACP [cytoplasm]. Genes: (peg.1105 and peg.3469) or peg.4447. EC 2.3.1.15
- glycerol-3-phosphate acyltransferase (C18:1) (rxn08552): sn-glycerol 3-phosphate + Oleoyl-[acyl-carrier protein] => 1-octadec-11-enoyl-sn-glycerol 3-phosphate + ACP [cytoplasm]. Genes: (peg.1105 and peg.3469) or peg.4447. EC 2.3.1.15
- isoheptadecanoyl-glycerol-3-phosphate O-acyltransferase (rxn10205): sn-glycerol 3-phosphate + fa11coa => CoA + 1-isoheptadecanoyl-sn-glycerol 3-phosphate [cytoplasm]. Genes: (peg.1105 and peg.3469) or peg.4447. EC 2.3.1.15
- anteisoheptadecanoyl-glycerol-3-phosphate O-acyltransferase (rxn10206): sn-glycerol 3-phosphate + fa12coa => CoA + 1-anteisoheptadecanoyl-sn-glycerol 3-phosphate [cytoplasm]. Genes: (peg.1105 and peg.3469) or peg.4447. EC 2.3.1.15
- isotetradecanoyl-glycerol-3-phosphate O-acyltransferase (rxn10207): sn-glycerol 3-phosphate + fa1coa => CoA + 1-isotetradecanoyl-sn-glycerol 3-phosphate [cytoplasm]. Genes: (peg.1105 and peg.3469) or peg.4447. EC 2.3.1.15
- isopentadecanoyl-glycerol-3-phosphate O-acyltransferase (rxn10208): sn-glycerol 3-phosphate + fa3coa => CoA + 1-isopentadecanoyl-sn-glycerol 3-phosphate [cytoplasm]. Genes: (peg.1105 and peg.3469) or peg.4447. EC 2.3.1.15
- anteisopentadecanoyl-glycerol-3-phosphate O-acyltransferase (rxn10209): sn-glycerol 3-phosphate + fa4coa => CoA + 1-anteisopentadecanoyl-sn-glycerol 3-phosphate [cytoplasm]. Genes: (peg.1105 and peg.3469) or peg.4447. EC 2.3.1.15
- isohexadecanoyl-glycerol-3-phosphate O-acyltransferase (rxn10210): sn-glycerol 3-phosphate + fa6coa => CoA + 1-isohexadecanoyl-sn-glycerol 3-phosphate [cytoplasm]. Genes: (peg.1105 and peg.3469) or peg.4447. EC 2.3.1.15
- palmitoyl-1-acylglycerol-3-phosphate O-acyltransferase (rxn10211): hexadecanoyl-CoA + 1-hexadecanoyl-sn-glycerol 3-phosphate => CoA + 1,2-dihexadecanoyl-sn-glycerol 3-phosphate [cytoplasm]. Genes: peg.3440. EC 2.3.1.51
- stearoyl-1-acylglycerol-3-phosphate O-acyltransferase (rxn10213): octadecanoyl-CoA + 1-octadecanoyl-sn-glycero-3-phosphate => CoA + 1,2-dioctadecanoyl-sn-glycerol 3-phosphate [cytoplasm]. Genes: peg.3440. EC 2.3.1.51
- isoheptadecanoyl-1-acylglycerol-3-phosphate O-acyltransferase (rxn10214): fa11coa + 1-isoheptadecanoyl-sn-glycerol 3-phosphate => CoA + 1,2-diisoheptadecanoyl-sn-glycerol 3-phosphate [cytoplasm]. Genes: peg.3440. EC 2.3.1.51
- anteisoheptadecanoyl-1-acylglycerol-3-phosphate O-acyltransferase (rxn10215): fa12coa + 1-anteisoheptadecanoyl-sn-glycerol 3-phosphate => CoA + 1,2-dianteisoheptadecanoyl-sn-glycerol 3-phosphate [cytoplasm]. Genes: peg.3440. EC 2.3.1.51
- isotetradecanoyl-1-acylglycerol-3-phosphate O-acyltransferase (rxn10216): fa1coa + 1-isotetradecanoyl-sn-glycerol 3-phosphate => CoA + 1,2-diisotetradecanoyl-sn-glycerol 3-phosphate [cytoplasm]. Genes: peg.3440. EC 2.3.1.51
- isopentadecanoyl-1-acylglycerol-3-phosphate O-acyltransferase (rxn10217): fa3coa + 1-isopentadecanoyl-sn-glycerol 3-phosphate => CoA + 1,2-diisopentadecanoyl-sn-glycerol 3-phosphate [cytoplasm]. Genes: peg.3440. EC 2.3.1.51
- anteisopentadecanoyl-1-acylglycerol-3-phosphate O-acyltransferase (rxn10218): fa4coa + 1-anteisopentadecanoyl-sn-glycerol 3-phosphate => CoA + 1,2-dianteisopentadecanoyl-sn-glycerol 3-phosphate [cytoplasm]. Genes: peg.3440. EC 2.3.1.51
- isohexadecanoyl-1-acylglycerol-3-phosphate O-acyltransferase (rxn10219): fa6coa + 1-isohexadecanoyl-sn-glycerol 3-phosphate => CoA + 1,2-diisohexadecanoyl-sn-glycerol 3-phosphate [cytoplasm]. Genes: peg.3440. EC 2.3.1.51
- Acyl-[acyl-carrier-protein]:malonyl-[acyl-carrier-protein] C-acyltransferase (decarboxylating) (rxn05347): Acetyl-ACP + Malonyl-acyl-carrierprotein- => CO2 + acetoacetyl-[acp] + ACP [cytoplasm]. Genes: (peg.1106 and peg.1110) or peg.2724. EC 2.3.1.179, 2.3.1.180, 2.3.1.41, 2.3.1.85
- Malonyl-CoA:[acyl-carrier-protein] S-malonyltransferase (rxn05465): malonyl-CoA + ACP <=> CoA + Malonyl-acyl-carrierprotein- [cytoplasm]. Genes: peg.1107 or peg.1564. EC 2.3.1.39, 2.3.1.85, 2.3.1.86
- (3R)-3-hydroxymyristoyl-[acyl-carrier protein]:UDP-3-O-[(3R)-3-hydroxymyristoyl]-alpha-D-glucosamine N-acetyltransferase (rxn06723): UDP-3-O-[(3R)-3-hydroxytetradecanoyl]-alpha-D-glucosamine + (3R)-3-Hydroxytetradecanoyl-[acyl-carrier protein] => UDP-2-N,3-O-bis[(3R)-3-hydroxytetradecanoyl]-alpha-D-glucosamine + ACP [cytoplasm]. Genes: peg.196. EC 2.3.1.191
- (R)-3-Hydroxytetradecanoly-[acyl-carrier-protein]:UDP-N-acetyl-glucosamine 3-O-(3-hydroxytetradecanoyl)transferase (rxn06729): UDP-N-acetyl-alpha-D-glucosamine + (3R)-3-Hydroxytetradecanoyl-[acyl-carrier protein] => UDP-3-O-[(3R)-3-hydroxytetradecanoyl]-N-acetyl-alpha-D-glucosamine + ACP [cytoplasm]. Genes: peg.198. EC 2.3.1.129
- dodecanoyl-[acyl-carrier-protein]:malonyl-[acyl-carrier-protein] C-acyltransferase (decarboxylating) (rxn05345): Dodecanoyl-ACP + Malonyl-acyl-carrierprotein- => CO2 + 3-oxotetradecanoyl-acp + ACP [cytoplasm]. Genes: (peg.1106 and peg.1110) or peg.2724. EC 2.3.1.179, 2.3.1.180, 2.3.1.41, 2.3.1.85
- butyryl-[acyl-carrier protein]:malonyl-[acyl-carrier-protein] C-acyltransferase (decarboxylating) (rxn05346): Butyryl-ACP + Malonyl-acyl-carrierprotein- => CO2 + 3-Oxohexanoyl-[acp] + ACP [cytoplasm]. Genes: (peg.1106 and peg.1110) or peg.2724. EC 2.3.1.179, 2.3.1.180, 2.3.1.41, 2.3.1.85
- hexanoyl-[acyl-carrier protein]:malonyl-[acyl-carrier-protein] C-acyltransferase (decarboxylating) (rxn05350): Hexanoyl-ACP + Malonyl-acyl-carrierprotein- => CO2 + 3-oxooctanoyl-acp + ACP [cytoplasm]. Genes: (peg.1106 and peg.1110) or peg.2724. EC 2.3.1.179, 2.3.1.180, 2.3.1.41, 2.3.1.85
- Octanoyl-[acyl-carrier protein]:malonyl-[acyl-carrier-protein] C-acyltransferase (decarboxylating) (rxn05343): Octanoyl-ACP + Malonyl-acyl-carrierprotein- => CO2 + 3-oxodecanoyl-acp + ACP [cytoplasm]. Genes: (peg.1106 and peg.1110) or peg.2724. EC 2.3.1.179, 2.3.1.180, 2.3.1.41, 2.3.1.85
- Decanoyl-[acyl-carrier protein]:malonyl-[acyl-carrier-protein] C-acyltransferase (decarboxylating) (rxn05348): Decanoyl-ACP + Malonyl-acyl-carrierprotein- => CO2 + 3-oxododecanoyl-acp + ACP [cytoplasm]. Genes: (peg.1106 and peg.1110) or peg.2724. EC 2.3.1.179, 2.3.1.180, 2.3.1.41, 2.3.1.85
- Tetradecanoyl-[acyl-carrier protein]:malonyl-[acyl-carrier-protein] C-acyltransferase (decarboxylating) (rxn05344): myristoyl-[acyl-carrier protein] + Malonyl-acyl-carrierprotein- => CO2 + 3-oxohexadecanoyl-acp + ACP [cytoplasm]. Genes: (peg.1106 and peg.1110) or peg.2724. EC 2.3.1.179, 2.3.1.180, 2.3.1.41, 2.3.1.85
- R05075 (rxn06848): alpha-Kdo-(2->4)-alpha-Kdo-(2->6)-(dodecanoyl)-lipid IVA (E. coli) + myristoyl-[acyl-carrier protein] => alpha-Kdo-(2->4)-alpha-Kdo-(2->6)-lipid A (E. coli) + ACP [cytoplasm]. Genes: peg.1085 or peg.2386 or peg.500. EC 2.3.1.-
- R05146 (rxn06865): alpha-Kdo-(2->4)-alpha-Kdo-(2->6)-lipid IVA (E. coli) + Dodecanoyl-ACP => alpha-Kdo-(2->4)-alpha-Kdo-(2->6)-(dodecanoyl)-lipid IVA (E. coli) + ACP [cytoplasm]. Genes: peg.1185. EC 2.3.1.241
- glycerol-3-phosphate acyltransferase (C14:0) (rxn08547): sn-glycerol 3-phosphate + myristoyl-[acyl-carrier protein] => 1-tetradecanoyl-sn-glycerol 3-phosphate + ACP [cytoplasm]. Genes: (peg.1105 and peg.3469) or peg.4447. EC 2.3.1.15
- myristoyl-1-acylglycerol-3-phosphate O-acyltransferase (rxn10212): tetradecanoyl-CoA + 1-tetradecanoyl-sn-glycerol 3-phosphate => CoA + 1,2-ditetradecanoyl-sn-glycerol 3-phosphate [cytoplasm]. Genes: peg.3440. EC 2.3.1.51
- 1-tetradecanoyl-sn-glycerol 3-phosphate O-acyltransferase (n-C14:0) (rxn08084): 1-tetradecanoyl-sn-glycerol 3-phosphate + myristoyl-[acyl-carrier protein] => 1,2-ditetradecanoyl-sn-glycerol 3-phosphate + ACP [cytoplasm]. Genes: peg.3440. EC 2.3.1.51
- glycerol-3-phosphate: acyl-coa acyltransferase (16:0) (rxn10202): hexadecanoyl-CoA + sn-glycerol 3-phosphate => CoA + 1-hexadecanoyl-sn-glycerol 3-phosphate [cytoplasm]. Genes: (peg.1105 and peg.3469) or peg.4447. EC 2.3.1.15
- (3R)-3-Hydroxybutanoyl-[acyl-carrier-protein] hydro-lyase (rxn05333): (R)-3-Hydroxydecanoyl-[acyl-carrier protein] <=> trans-Dec-2-enoyl-[acp] + H2O [cytoplasm]. Genes: peg.1001 or peg.197. EC 2.3.1.85, 2.3.1.86
- (3R)-3-Hydroxybutanoyl-[acyl-carrier-protein] hydro-lyase (rxn05331): trans-Dodec-2-enoyl-[acp] + H2O <=> D-3-Hydroxydodecanoyl-[acp] [cytoplasm]. Genes: peg.1001 or peg.197. EC 2.3.1.85, 2.3.1.86, 4.2.1.59
- (3R)-3-Hydroxypalmitoyl-[acyl-carrier-protein] hydro-lyase (rxn05335): (3R)-3-Hydroxytetradecanoyl-[acyl-carrier protein] <=> (2E)-Tetradecenoyl-[acp] + H2O [cytoplasm]. Genes: peg.1001 or peg.197. EC 2.3.1.85, 2.3.1.86, 4.2.1.59
- (3R)-3-Hydroxypalmitoyl-[acyl-carrier-protein] hydro-lyase (rxn05332): trans-Hexadec-2-enoyl-[acp] + H2O <=> (3R)-3-Hydroxypalmitoyl-[acyl-carrier protein] [cytoplasm]. Genes: peg.1001 or peg.197. EC 2.3.1.85, 2.3.1.86, 4.2.1.59
- (3R)-3-Hydroxybutanoyl-[acyl-carrier-protein] hydro-lyase (rxn05329): trans-but-2-enoyl-[acp] + H2O <=> (3R)-3-Hydroxybutanoyl-[acyl-carrier protein] [cytoplasm]. Genes: peg.1001 or peg.197. EC 2.3.1.85, 2.3.1.86, 4.2.1.59
- (3R)-3-Hydroxybutanoyl-[acyl-carrier-protein] hydro-lyase (rxn05330): (2E)-Hexenoyl-[acp] + H2O <=> D-3-Hydroxyhexanoyl-[acp] [cytoplasm]. Genes: peg.1001 or peg.197. EC 2.3.1.85, 2.3.1.86, 4.2.1.59
- (3R)-3-Hydroxybutanoyl-[acyl-carrier-protein] hydro-lyase (rxn05334): (3R)-3-Hydroxyoctanoyl-[acyl-carrier protein] <=> (2E)-Octenoyl-[acp] + H2O [cytoplasm]. Genes: peg.1001 or peg.197. EC 2.3.1.85, 2.3.1.86, 4.2.1.59
- (3R)-3-Hydroxydecanoyl-[acyl-carrier-protein]:NADP+ oxidoreductase (rxn05338): NADP(+) + (R)-3-Hydroxydecanoyl-[acyl-carrier protein] <=> NADPH + 3-oxodecanoyl-acp [cytoplasm]. Genes: peg.1108 or peg.1712 or peg.841. EC 2.3.1.85, 2.3.1.86, 1.1.1.100
- (3R)-3-Hydroxydodecanoyl-[acyl-carrier-protein]:NADP+ oxidoreductase (rxn05340): NADP(+) + D-3-Hydroxydodecanoyl-[acp] <=> NADPH + 3-oxododecanoyl-acp [cytoplasm]. Genes: peg.1108 or peg.1712 or peg.841. EC 2.3.1.85, 2.3.1.86, 1.1.1.100
- (3R)-3-Hydroxytetradecanoyl-[acyl-carrier-protein]:NADP+ oxidoreductase (rxn05342): NADP(+) + (3R)-3-Hydroxytetradecanoyl-[acyl-carrier protein] <=> NADPH + 3-oxotetradecanoyl-acp [cytoplasm]. Genes: peg.1108 or peg.1712 or peg.841. EC 2.3.1.85, 2.3.1.86, 1.1.1.100
- (3R)-3-Hydroxypalmitoyl-[acyl-carrier-protein]:NADP+ oxidoreductase (rxn05336): NADP(+) + (3R)-3-Hydroxypalmitoyl-[acyl-carrier protein] <=> NADPH + 3-oxohexadecanoyl-acp [cytoplasm]. Genes: peg.1108 or peg.1712 or peg.841. EC 2.3.1.85, 2.3.1.86, 1.1.1.100
- (3R)-3-Hydroxybutanoyl-[acyl-carrier protein]:NADP+ oxidoreductase (rxn05339): NADP(+) + (3R)-3-Hydroxybutanoyl-[acyl-carrier protein] <=> NADPH + acetoacetyl-[acp] [cytoplasm]. Genes: peg.1108 or peg.1712 or peg.841. EC 2.3.1.85, 2.3.1.86, 1.1.1.100
- (3R)-3-Hydroxyhexanoyl-[acyl-carrier-protein]:NADP+ oxidoreductase (rxn05337): NADP(+) + D-3-Hydroxyhexanoyl-[acp] <=> NADPH + 3-Oxohexanoyl-[acp] [cytoplasm]. Genes: peg.1108 or peg.1712 or peg.841. EC 2.3.1.85, 2.3.1.86, 1.1.1.100
- (3R)-3-Hydroxyoctanoyl-[acyl-carrier-protein]:NADP+ oxidoreductase (rxn05341): NADP(+) + (3R)-3-Hydroxyoctanoyl-[acyl-carrier protein] <=> NADPH + 3-oxooctanoyl-acp [cytoplasm]. Genes: peg.1108 or peg.1712 or peg.841. EC 2.3.1.85, 2.3.1.86, 1.1.1.100
- butanoyl-CoA:acetyl-CoA C-butanoyltransferase (rxn00874): acetyl-CoA + butanoyl-CoA <=> 3-oxohexanoyl-CoA + CoA [cytoplasm]. Genes: peg.2069 or peg.1481 or peg.1711 or peg.2735 or peg.3272 or peg.4372. EC 2.3.1.16, 2.3.1.9
- acetyl-CoA:[acyl-carrier-protein] S-acetyltransferase (rxn05349): acetyl-CoA + ACP <=> CoA + Acetyl-ACP [cytoplasm]. Genes: peg.1106 and peg.1110. EC 2.3.1.179, 2.3.1.180, 2.3.1.38, 2.3.1.85
- succinyl-CoA:enzyme N6-(dihydrolipoyl)lysine S-succinyltransferase (rxn01872): succinyl-CoA + (R)-dihydrolipoamide <=> CoA + S-succinyl-dihydrolipoamide [cytoplasm]. Genes: peg.749. EC 2.3.1.61
- Acetyl-CoA:D-glucosamine-1-phosphate N-acetyltransferase (rxn03638): acetyl-CoA + alpha-D-glucosamine 1-phosphate => CoA + N-acetyl-D-mannosamine 1-phosphate + H(+) [cytoplasm]. Genes: peg.4176. EC 2.3.1.157
- Acetyl-CoA:glycine C-acetyltransferase (rxn00274): acetyl-CoA + glycine <=> (2S)-2-amino-3-oxobutanoate + CoA [cytoplasm]. Genes: peg.4001. EC 2.3.1.29
- Succinyl-CoA:L-homoserine O-succinyltransferase (rxn01304): succinyl-CoA + L-homoserine => CoA + O-succinyl-L-homoserine [cytoplasm]. Genes: peg.4412. EC 2.3.1.46
- acetyl-CoA:3-methyl-2-oxobutanoate C-acetyltransferase (thioester-hydrolysing, carboxymethyl-forming) (rxn00902): acetyl-CoA + 3-methyl-2-oxobutanoate + H2O => CoA + H(+) + (2S)-2-isopropylmalate [cytoplasm]. Genes: peg.3021 or peg.80. EC 2.3.3.13
- propanoyl-CoA:formate C-propanoyltransferase (rxn04794): propanoyl-CoA + formate <=> CoA + 2-oxobutanoate [cytoplasm]. Genes: peg.948 or peg.2299 or peg.873. EC 2.3.1.54
- propanoyl-CoA:phosphate propanoyltransferase (rxn00670): propanoyl-CoA + phosphate <=> CoA + propanoyl phosphate [cytoplasm]. Genes: peg.2697. EC 2.3.1.8, 2.3.1.222
- Acetyl-CoA:formate C-acetyltransferase (rxn00157): acetyl-CoA + formate <=> CoA + pyruvate [cytoplasm]. Genes: peg.948 or peg.2299 or peg.873. EC 2.3.1.54
- acetyl-CoA:phosphate acetyltransferase (rxn00173): acetyl-CoA + phosphate <=> CoA + acetyl phosphate [cytoplasm]. Genes: peg.2697. EC 2.3.1.8
- acetyl-CoA:L-serine O-acetyltransferase (rxn00423): acetyl-CoA + L-serine => CoA + O-acetyl-L-serine [cytoplasm]. Genes: peg.3991. EC 2.3.1.30
- Succinyl-CoA:2,3,4,5-tetrahydropyridine-2,6-dicarboxylate N-succinyltransferase (rxn03031): succinyl-CoA + (S)-2,3,4,5-tetrahydrodipicolinate + H2O <=> CoA + (S)-2-succinylamino-6-oxoheptanedioate [cytoplasm]. Genes: peg.183. EC 2.3.1.117
- acetyl-CoA:enzyme N6-(dihydrolipoyl)lysine S-acetyltransferase (rxn01871): acetyl-CoA + (R)-dihydrolipoamide <=> CoA + (R)-S(6)-acetyldihydrolipoamide [cytoplasm]. Genes: peg.121. EC 2.3.1.12
- Decanoyl-CoA:acetyl-CoA C-acyltransferase (rxn03243): decanoyl-CoA + acetyl-CoA <=> CoA + 3-oxododecanoyl-CoA [cytoplasm]. Genes: peg.2069 or peg.1711 or peg.2735 or peg.3272 or peg.4372. EC 2.3.1.16
- Succinyl-CoA:acetyl-CoA C-acyltransferase (rxn00598): acetyl-CoA + succinyl-CoA <=> 3-oxoadipyl-CoA + CoA [cytoplasm]. Genes: peg.1481. EC 2.3.1.174
- Acetyl-CoA:acetyl-CoA C-acetyltransferase (rxn00178): acetoacetyl-CoA + CoA <=> 2 acetyl-CoA [cytoplasm]. Genes: peg.2069 or peg.1481 or peg.1711 or peg.2735 or peg.3272 or peg.4372. EC 2.3.1.9, 2.3.1.16
- acetyl-CoA:propanoyl-CoA 2-C-acetyltransferase (rxn00676): acetyl-CoA + propanoyl-CoA <=> 2-methyl-3-oxobutanoyl-CoA + CoA [cytoplasm]. Genes: peg.2069 or peg.1711 or peg.2735 or peg.3272 or peg.4372. EC 2.3.1.9, 2.3.1.16
- Hexanoyl-CoA:acetyl-CoA C-acyltransferase (rxn03248): 3-oxooctanoyl-CoA + CoA <=> hexanoyl-CoA + acetyl-CoA [cytoplasm]. Genes: peg.2069 or peg.1711 or peg.2735 or peg.3272 or peg.4372. EC 2.3.1.16, 2.3.1.9
- Octanoyl-CoA:acetyl-CoA C-acyltransferase (rxn02680): octanoyl-CoA + acetyl-CoA <=> 3-oxodecanoyl-CoA + CoA [cytoplasm]. Genes: peg.2069 or peg.1711 or peg.2735 or peg.3272 or peg.4372. EC 2.3.1.16
- Lauroyl-CoA:acetyl-CoA C-acyltransferase (rxn06510): dodecanoyl-CoA + acetyl-CoA <=> 3-oxotetradecanoyl-CoA + CoA [cytoplasm]. Genes: peg.2069 or peg.1711 or peg.2735 or peg.3272 or peg.4372. EC 2.3.1.16
- myristoyl-CoA:acetylCoA C-myristoyltransferase (rxn02804): acetyl-CoA + tetradecanoyl-CoA <=> 3-oxohexadecanoyl-CoA + CoA [cytoplasm]. Genes: peg.2069 or peg.1711 or peg.2735 or peg.3272 or peg.4372. EC 2.3.1.16, 2.3.1.155, 2.3.1.9
- succinyl-CoA:L-arginine N2-succinyltransferase (rxn00601): succinyl-CoA + L-arginine => CoA + N(2)-succinyl-L-arginine + H(+) [cytoplasm]. Genes: peg.1241 or peg.1497. EC 2.3.1.109
- acetyl-CoA:oxaloacetate C-acetyltransferase (thioester-hydrolysing) (rxn00256): acetyl-CoA + oxaloacetate + H2O => citrate + CoA + H(+) [cytoplasm]. Genes: peg.743 or peg.492. EC 2.3.3.16, 2.3.3.1
- Acetyl-CoA:maltose O-acetyltransferase (rxn01133): acetyl-CoA + D-maltose => CoA + Acetyl-maltose [cytoplasm]. Genes: peg.445. EC 2.3.1.79
- acetyl-CoA:glyoxylate C-acetyltransferase (thioester-hydrolysing, carboxymethyl-forming) (rxn00330): acetyl-CoA + glyoxylate + H2O => CoA + (S)-malate + H(+) [cytoplasm]. Genes: peg.4413. EC 2.3.3.9
- acetyl-CoA:L-glutamate N-acetyltransferase (rxn00192): acetyl-CoA + L-glutamate => CoA + N-acetyl-L-glutamate + H(+) [cytoplasm]. Genes: peg.3229. EC 2.3.1.1
- 6-Carboxyhexanoyl-CoA:L-alanine C-carboxyhexanoyltransferase (decarboxylating) (rxn02297): L-alanine + H(+) + 6-carboxyhexanoyl-CoA => CoA + CO2 + (8S)-8-amino-7-oxononanoate [cytoplasm]. Genes: peg.814. EC 2.3.1.47
